Organism: Leersia perrieri
Source: PlantRegMap (part 2 of 2)
Method: promoter motif matches that lie in conserved elements or pass the FunTFBS conservation filter

Targets with a motif in a conserved element, continued:
LPERR03G28470, LPERR03G28540, LPERR03G28640, LPERR03G28680, LPERR03G28690, LPERR03G28780, LPERR03G28840, LPERR03G28890, LPERR03G29030, LPERR03G29050, LPERR03G29090, LPERR03G29110, LPERR03G29120, LPERR03G29230, LPERR03G29340, LPERR03G29390, LPERR03G29410, LPERR03G29420, LPERR03G29430, LPERR03G29450, LPERR03G29660, LPERR03G29770, LPERR03G30040, LPERR03G30060, LPERR03G30220,
LPERR03G30240, LPERR03G30250, LPERR03G30400, LPERR03G30470, LPERR03G30490, LPERR03G30500, LPERR03G30820, LPERR03G30870, LPERR03G30930, LPERR03G30950, LPERR03G31020, LPERR03G31110, LPERR03G31260, LPERR03G31310, LPERR03G31710, LPERR03G31740, LPERR03G31770, LPERR03G31860, LPERR03G31870, LPERR03G31910, LPERR03G31980, LPERR03G32180, LPERR03G32370, LPERR03G32410, LPERR03G32540,
LPERR03G32550, LPERR03G32590, LPERR03G32600, LPERR03G32620, LPERR03G32900, LPERR03G32910, LPERR03G32970, LPERR03G32990, LPERR03G33000, LPERR03G33030, LPERR03G33090, LPERR03G33160, LPERR03G33180, LPERR03G33190, LPERR03G33310, LPERR03G33470, LPERR03G33480, LPERR03G33520, LPERR03G33710, LPERR03G33740, LPERR03G33800, LPERR03G33880, LPERR03G33930, LPERR03G33990, LPERR03G34020,
LPERR03G34050, LPERR03G34190, LPERR03G34340, LPERR03G34510, LPERR03G34540, LPERR03G34750, LPERR03G34890, LPERR03G35040, LPERR03G35150, LPERR03G35190, LPERR03G35220, LPERR03G35230, LPERR03G35440, LPERR03G35450, LPERR03G35580, LPERR03G35680, LPERR03G35750, LPERR04G00030, LPERR04G00050, LPERR04G00290, LPERR04G00510, LPERR04G00780, LPERR04G02090, LPERR04G02480, LPERR04G02620,
LPERR04G02970, LPERR04G03210, LPERR04G03440, LPERR04G03570, LPERR04G03580, LPERR04G03610, LPERR04G03660, LPERR04G04040, LPERR04G04430, LPERR04G04790, LPERR04G04820, LPERR04G04920, LPERR04G04990, LPERR04G05120, LPERR04G05180, LPERR04G05460, LPERR04G05520, LPERR04G05750, LPERR04G06480, LPERR04G06530, LPERR04G06590, LPERR04G06890, LPERR04G06950, LPERR04G06970, LPERR04G07160,
LPERR04G07180, LPERR04G07190, LPERR04G07200, LPERR04G07270, LPERR04G07310, LPERR04G07330, LPERR04G07370, LPERR04G07550, LPERR04G07560, LPERR04G07670, LPERR04G07810, LPERR04G08250, LPERR04G08270, LPERR04G08300, LPERR04G08320, LPERR04G08330, LPERR04G08340, LPERR04G08350, LPERR04G08390, LPERR04G08450, LPERR04G08580, LPERR04G08700, LPERR04G08720, LPERR04G08760, LPERR04G08820,
LPERR04G08920, LPERR04G09000, LPERR04G09240, LPERR04G09400, LPERR04G09480, LPERR04G09720, LPERR04G09750, LPERR04G09760, LPERR04G09920, LPERR04G09940, LPERR04G10100, LPERR04G10120, LPERR04G10320, LPERR04G10340, LPERR04G10350, LPERR04G10600, LPERR04G10720, LPERR04G10730, LPERR04G10890, LPERR04G10950, LPERR04G10980, LPERR04G11000, LPERR04G11020, LPERR04G11050, LPERR04G11200,
LPERR04G11220, LPERR04G11270, LPERR04G11380, LPERR04G11650, LPERR04G11660, LPERR04G11670, LPERR04G11830, LPERR04G11850, LPERR04G11860, LPERR04G11870, LPERR04G11940, LPERR04G11950, LPERR04G12440, LPERR04G12580, LPERR04G12660, LPERR04G12690, LPERR04G12700, LPERR04G12870, LPERR04G12950, LPERR04G13030, LPERR04G13070, LPERR04G13110, LPERR04G13170, LPERR04G13190, LPERR04G13200,
LPERR04G13230, LPERR04G13240, LPERR04G13320, LPERR04G13520, LPERR04G13530, LPERR04G13590, LPERR04G13640, LPERR04G13840, LPERR04G13860, LPERR04G13890, LPERR04G13930, LPERR04G14030, LPERR04G14140, LPERR04G14150, LPERR04G14240, LPERR04G14360, LPERR04G14370, LPERR04G14420, LPERR04G14480, LPERR04G14550, LPERR04G14570, LPERR04G14590, LPERR04G14630, LPERR04G14700, LPERR04G14770,
LPERR04G14800, LPERR04G14870, LPERR04G14880, LPERR04G14900, LPERR04G14950, LPERR04G15150, LPERR04G15190, LPERR04G15320, LPERR04G15450, LPERR04G15660, LPERR04G15760, LPERR04G15780, LPERR04G15900, LPERR04G15960, LPERR04G16210, LPERR04G16230, LPERR04G16280, LPERR04G16320, LPERR04G16470, LPERR04G16480, LPERR04G16720, LPERR04G16860, LPERR04G16890, LPERR04G16910, LPERR04G17090,
LPERR04G17110, LPERR04G17300, LPERR04G17540, LPERR04G17570, LPERR04G17580, LPERR04G17680, LPERR04G17710, LPERR04G17770, LPERR04G17780, LPERR04G17810, LPERR04G17910, LPERR04G17970, LPERR04G18010, LPERR04G18040, LPERR04G18080, LPERR04G18320, LPERR04G18390, LPERR04G18490, LPERR04G18500, LPERR04G18620, LPERR04G18810, LPERR04G18830, LPERR04G18840, LPERR04G19040, LPERR04G19150,
LPERR04G19160, LPERR04G19210, LPERR04G19250, LPERR04G19320, LPERR04G19390, LPERR04G19420, LPERR04G19500, LPERR04G19630, LPERR04G19670, LPERR04G19710, LPERR04G19720, LPERR04G19830, LPERR04G19880, LPERR04G19900, LPERR04G19950, LPERR04G20050, LPERR04G20110, LPERR04G20120, LPERR04G20250, LPERR04G20290, LPERR04G20330, LPERR04G20340, LPERR04G20430, LPERR04G20470, LPERR04G20520,
LPERR04G20660, LPERR04G20680, LPERR04G20850, LPERR04G20870, LPERR04G20910, LPERR04G20920, LPERR04G21100, LPERR04G21230, LPERR04G21270, LPERR04G21500, LPERR04G21520, LPERR04G21970, LPERR04G22390, LPERR04G22410, LPERR04G22450, LPERR04G22540, LPERR04G22560, LPERR04G22620, LPERR04G22650, LPERR04G22660, LPERR04G22790, LPERR04G22900, LPERR04G22920, LPERR04G22980, LPERR04G22990,
LPERR04G23130, LPERR04G23160, LPERR04G23330, LPERR04G23580, LPERR04G23670, LPERR04G23680, LPERR04G23750, LPERR04G23840, LPERR04G23890, LPERR04G23930, LPERR04G23950, LPERR04G24020, LPERR04G24100, LPERR04G24200, LPERR04G24280, LPERR04G24350, LPERR04G24400, LPERR04G24420, LPERR04G24500, LPERR04G24590, LPERR04G24620, LPERR04G24880, LPERR04G24900, LPERR04G25140, LPERR04G25190,
LPERR04G25280, LPERR04G25450, LPERR04G25630, LPERR04G25780, LPERR04G26120, LPERR04G26220, LPERR04G26390, LPERR05G00170, LPERR05G00210, LPERR05G00340, LPERR05G00390, LPERR05G00520, LPERR05G00660, LPERR05G00670, LPERR05G00800, LPERR05G00820, LPERR05G00860, LPERR05G00920, LPERR05G00940, LPERR05G00960, LPERR05G01010, LPERR05G01090, LPERR05G01350, LPERR05G01390, LPERR05G01400,
LPERR05G01410, LPERR05G01420, LPERR05G01430, LPERR05G01510, LPERR05G01710, LPERR05G01750, LPERR05G01870, LPERR05G02440, LPERR05G02660, LPERR05G02830, LPERR05G02860, LPERR05G02970, LPERR05G03040, LPERR05G03090, LPERR05G03170, LPERR05G03180, LPERR05G03220, LPERR05G03230, LPERR05G03310, LPERR05G03420, LPERR05G03450, LPERR05G03530, LPERR05G03550, LPERR05G03610, LPERR05G03710,
LPERR05G03740, LPERR05G03780, LPERR05G03790, LPERR05G03830, LPERR05G03900, LPERR05G03920, LPERR05G04050, LPERR05G04460, LPERR05G04500, LPERR05G04510, LPERR05G04630, LPERR05G04720, LPERR05G04940, LPERR05G05040, LPERR05G05110, LPERR05G05460, LPERR05G05700, LPERR05G05710, LPERR05G05770, LPERR05G06300, LPERR05G06340, LPERR05G06580, LPERR05G06730, LPERR05G06890, LPERR05G07110,
LPERR05G07120, LPERR05G07840, LPERR05G07860, LPERR05G07870, LPERR05G07980, LPERR05G08070, LPERR05G08080, LPERR05G08150, LPERR05G08520, LPERR05G08970, LPERR05G09390, LPERR05G09410, LPERR05G09940, LPERR05G09950, LPERR05G09980, LPERR05G10030, LPERR05G10260, LPERR05G10290, LPERR05G10400, LPERR05G10460, LPERR05G10510, LPERR05G10670, LPERR05G10730, LPERR05G11220, LPERR05G11440,
LPERR05G11510, LPERR05G11520, LPERR05G11570, LPERR05G11730, LPERR05G11770, LPERR05G11990, LPERR05G12070, LPERR05G12100, LPERR05G12150, LPERR05G12180, LPERR05G12230, LPERR05G12260, LPERR05G12430, LPERR05G12530, LPERR05G12590, LPERR05G12770, LPERR05G12980, LPERR05G13070, LPERR05G13240, LPERR05G13310, LPERR05G13820, LPERR05G14060, LPERR05G14090, LPERR05G14290, LPERR05G14350,
LPERR05G14400, LPERR05G14630, LPERR05G14760, LPERR05G14810, LPERR05G14820, LPERR05G14950, LPERR05G14980, LPERR05G15030, LPERR05G15070, LPERR05G15140, LPERR05G15160, LPERR05G15250, LPERR05G15430, LPERR05G15490, LPERR05G15570, LPERR05G15590, LPERR05G15710, LPERR05G15820, LPERR05G15900, LPERR05G15910, LPERR05G15970, LPERR05G16080, LPERR05G16160, LPERR05G16310, LPERR05G16460,
LPERR05G16870, LPERR05G16880, LPERR05G17070, LPERR05G17080, LPERR05G17620, LPERR05G17710, LPERR05G17720, LPERR05G17750, LPERR05G17830, LPERR05G17900, LPERR05G17980, LPERR05G18110, LPERR05G18210, LPERR05G18280, LPERR05G18450, LPERR05G18460, LPERR05G18600, LPERR05G18660, LPERR05G18850, LPERR05G18860, LPERR05G18880, LPERR05G18910, LPERR05G18950, LPERR05G18970, LPERR05G19180,
LPERR05G19210, LPERR05G19340, LPERR05G19350, LPERR05G19390, LPERR05G19400, LPERR05G19730, LPERR05G19760, LPERR05G20050, LPERR05G20090, LPERR05G20100, LPERR05G20190, LPERR05G20210, LPERR05G20260, LPERR05G20310, LPERR05G20370, LPERR05G20420, LPERR05G20580, LPERR05G20590, LPERR05G20770, LPERR05G20830, LPERR05G20850, LPERR05G20900, LPERR05G21000, LPERR05G21050, LPERR05G21060,
LPERR05G21120, LPERR05G21180, LPERR05G21190, LPERR05G21290, LPERR05G21380, LPERR05G21440, LPERR05G21470, LPERR05G21480, LPERR05G21520, LPERR05G21570, LPERR05G21620, LPERR05G21640, LPERR05G21730, LPERR05G21740, LPERR05G21780, LPERR05G21910, LPERR05G22030, LPERR05G22150, LPERR05G22210, LPERR05G22630, LPERR05G22660, LPERR05G22800, LPERR05G22920, LPERR05G22960, LPERR05G23020,
LPERR05G23180, LPERR05G23190, LPERR05G23210, LPERR05G23250, LPERR05G23610, LPERR05G23680, LPERR05G23880, LPERR05G23920, LPERR06G00020, LPERR06G00040, LPERR06G00090, LPERR06G00450, LPERR06G00510, LPERR06G00580, LPERR06G00650, LPERR06G00900, LPERR06G01030, LPERR06G01050, LPERR06G01070, LPERR06G01080, LPERR06G01300, LPERR06G01330, LPERR06G01360, LPERR06G01370, LPERR06G01380,
LPERR06G01450, LPERR06G01530, LPERR06G01580, LPERR06G01710, LPERR06G01750, LPERR06G01760, LPERR06G01850, LPERR06G01860, LPERR06G01890, LPERR06G01910, LPERR06G02000, LPERR06G02060, LPERR06G02070, LPERR06G02080, LPERR06G02130, LPERR06G02160, LPERR06G02170, LPERR06G02210, LPERR06G02410, LPERR06G02430, LPERR06G02480, LPERR06G02700, LPERR06G02720, LPERR06G03050, LPERR06G03160,
LPERR06G03170, LPERR06G03230, LPERR06G03240, LPERR06G03300, LPERR06G03510, LPERR06G03530, LPERR06G03640, LPERR06G03660, LPERR06G03900, LPERR06G03970, LPERR06G04100, LPERR06G04110, LPERR06G04220, LPERR06G04250, LPERR06G04270, LPERR06G04280, LPERR06G04290, LPERR06G04490, LPERR06G04510, LPERR06G04700, LPERR06G04730, LPERR06G04740, LPERR06G04760, LPERR06G04790, LPERR06G04820,
LPERR06G04840, LPERR06G04860, LPERR06G05000, LPERR06G05040, LPERR06G05150, LPERR06G05170, LPERR06G05180, LPERR06G05260, LPERR06G05270, LPERR06G05540, LPERR06G05760, LPERR06G06060, LPERR06G06090, LPERR06G06390, LPERR06G06400, LPERR06G06540, LPERR06G06550, LPERR06G06580, LPERR06G06790, LPERR06G06870, LPERR06G06880, LPERR06G06930, LPERR06G06950, LPERR06G06960, LPERR06G06970,
LPERR06G06990, LPERR06G07060, LPERR06G07230, LPERR06G07260, LPERR06G07340, LPERR06G07410, LPERR06G07440, LPERR06G07490, LPERR06G07500, LPERR06G07510, LPERR06G07680, LPERR06G07700, LPERR06G07800, LPERR06G07810, LPERR06G07820, LPERR06G07960, LPERR06G08210, LPERR06G08220, LPERR06G08250, LPERR06G08270, LPERR06G08290, LPERR06G08350, LPERR06G08520, LPERR06G08710, LPERR06G08760,
LPERR06G08810, LPERR06G09030, LPERR06G09040, LPERR06G09320, LPERR06G09560, LPERR06G09620, LPERR06G10170, LPERR06G10180, LPERR06G10230, LPERR06G10480, LPERR06G10490, LPERR06G10510, LPERR06G10860, LPERR06G10870, LPERR06G11080, LPERR06G11420, LPERR06G11430, LPERR06G11460, LPERR06G11630, LPERR06G12000, LPERR06G12200, LPERR06G12340, LPERR06G12350, LPERR06G12600, LPERR06G12690,
LPERR06G12840, LPERR06G12980, LPERR06G13000, LPERR06G13040, LPERR06G13130, LPERR06G13170, LPERR06G13490, LPERR06G13550, LPERR06G13600, LPERR06G13640, LPERR06G13690, LPERR06G13950, LPERR06G14110, LPERR06G14170, LPERR06G14450, LPERR06G15020, LPERR06G15040, LPERR06G15050, LPERR06G15090, LPERR06G15110, LPERR06G15280, LPERR06G15460, LPERR06G15720, LPERR06G15750, LPERR06G15950,
LPERR06G16340, LPERR06G16360, LPERR06G16410, LPERR06G16610, LPERR06G16710, LPERR06G16720, LPERR06G16850, LPERR06G16880, LPERR06G16920, LPERR06G16970, LPERR06G17060, LPERR06G17190, LPERR06G17220, LPERR06G17230, LPERR06G17250, LPERR06G17270, LPERR06G17330, LPERR06G17500, LPERR06G17530, LPERR06G17760, LPERR06G17850, LPERR06G17930, LPERR06G17960, LPERR06G18090, LPERR06G18190,
LPERR06G18230, LPERR06G18240, LPERR06G18390, LPERR06G18450, LPERR06G18640, LPERR06G18800, LPERR06G18810, LPERR06G19020, LPERR06G19080, LPERR06G19350, LPERR06G19370, LPERR06G19390, LPERR06G19400, LPERR06G19520, LPERR06G19620, LPERR06G19630, LPERR06G19730, LPERR06G19740, LPERR06G19790, LPERR06G19830, LPERR06G20230, LPERR06G20290, LPERR06G20540, LPERR06G20940, LPERR06G20990,
LPERR06G21000, LPERR06G21050, LPERR06G21060, LPERR06G21230, LPERR06G21410, LPERR06G21460, LPERR06G21580, LPERR06G21590, LPERR06G21630, LPERR06G21640, LPERR06G21650, LPERR06G21840, LPERR06G21850, LPERR06G22010, LPERR06G22160, LPERR06G22250, LPERR06G22260, LPERR06G22350, LPERR06G22520, LPERR06G22560, LPERR06G22590, LPERR06G22600, LPERR06G22630, LPERR06G22740, LPERR06G22750,
LPERR06G22810, LPERR06G22830, LPERR06G22860, LPERR06G22870, LPERR06G22890, LPERR06G22950, LPERR06G23090, LPERR06G23130, LPERR06G23290, LPERR06G23340, LPERR06G23370, LPERR06G23430, LPERR06G23440, LPERR06G23470, LPERR06G23680, LPERR06G23720, LPERR06G23740, LPERR06G23770, LPERR07G00220, LPERR07G00290, LPERR07G00360, LPERR07G00510, LPERR07G00810, LPERR07G00840, LPERR07G00850,
LPERR07G00880, LPERR07G00900, LPERR07G01540, LPERR07G01550, LPERR07G01590, LPERR07G01630, LPERR07G01830, LPERR07G01840, LPERR07G01880, LPERR07G02070, LPERR07G02120, LPERR07G02230, LPERR07G02760, LPERR07G02900, LPERR07G03060, LPERR07G03110, LPERR07G03120, LPERR07G03240, LPERR07G03410, LPERR07G03450, LPERR07G03500, LPERR07G03600, LPERR07G03680, LPERR07G03770, LPERR07G04080,
LPERR07G04110, LPERR07G04260, LPERR07G04430, LPERR07G04440, LPERR07G04550, LPERR07G04570, LPERR07G04790, LPERR07G04890, LPERR07G05070, LPERR07G05240, LPERR07G05530, LPERR07G05670, LPERR07G05920, LPERR07G05960, LPERR07G06030, LPERR07G06050, LPERR07G06410, LPERR07G06420, LPERR07G06580, LPERR07G06640, LPERR07G06690, LPERR07G06710, LPERR07G06730, LPERR07G07030, LPERR07G07050,
LPERR07G07090, LPERR07G07290, LPERR07G07380, LPERR07G07890, LPERR07G07980, LPERR07G08490, LPERR07G08840, LPERR07G09180, LPERR07G09190, LPERR07G09240, LPERR07G09430, LPERR07G09600, LPERR07G09720, LPERR07G09740, LPERR07G09750, LPERR07G09930, LPERR07G10060, LPERR07G10090, LPERR07G10480, LPERR07G10970, LPERR07G10990, LPERR07G11020, LPERR07G11340, LPERR07G11630, LPERR07G11650,
LPERR07G11680, LPERR07G11740, LPERR07G11830, LPERR07G11900, LPERR07G12370, LPERR07G12410, LPERR07G12630, LPERR07G12720, LPERR07G12970, LPERR07G13070, LPERR07G13400, LPERR07G13430, LPERR07G13480, LPERR07G13570, LPERR07G13620, LPERR07G13630, LPERR07G13680, LPERR07G14030, LPERR07G14300, LPERR07G14950, LPERR07G15060, LPERR07G15590, LPERR07G15660, LPERR07G15700, LPERR07G15910,
LPERR07G15950, LPERR07G15990, LPERR07G16000, LPERR07G16110, LPERR07G16140, LPERR07G16250, LPERR07G16270, LPERR07G16310, LPERR07G16320, LPERR07G16480, LPERR07G16540, LPERR07G16720, LPERR07G16910, LPERR07G17240, LPERR07G17300, LPERR07G17530, LPERR07G17720, LPERR07G17830, LPERR07G17860, LPERR07G17900, LPERR07G17970, LPERR07G18080, LPERR07G18100, LPERR07G18120, LPERR07G18300,
LPERR07G18410, LPERR07G18470, LPERR07G18500, LPERR07G18590, LPERR07G18630, LPERR07G18730, LPERR07G18940, LPERR07G19050, LPERR07G19070, LPERR07G19240, LPERR07G19250, LPERR07G19370, LPERR07G19380, LPERR07G19540, LPERR07G19610, LPERR07G19660, LPERR07G19670, LPERR07G19710, LPERR07G19720, LPERR07G19780, LPERR07G19920, LPERR07G19940, LPERR07G20010, LPERR07G20020, LPERR07G20090,
LPERR07G20200, LPERR07G20310, LPERR07G20570, LPERR07G20650, LPERR07G20680, LPERR07G20750, LPERR07G20780, LPERR07G20850, LPERR07G20860, LPERR07G20910, LPERR07G21290, LPERR07G21300, LPERR07G21650, LPERR07G21770, LPERR07G21780, LPERR07G21810, LPERR07G21880, LPERR07G21950, LPERR07G21960, LPERR07G21990, LPERR07G22040, LPERR07G22070, LPERR07G22100, LPERR07G22220, LPERR07G22470,
LPERR07G22520, LPERR07G22560, LPERR07G22620, LPERR07G22630, LPERR07G22680, LPERR07G22800, LPERR07G23000, LPERR07G23120, LPERR07G23270, LPERR07G23350, LPERR07G23420, LPERR07G23530, LPERR07G23570, LPERR07G23800, LPERR07G23820, LPERR07G24090, LPERR07G24100, LPERR07G24110, LPERR08G00250, LPERR08G00510, LPERR08G00990, LPERR08G01000, LPERR08G01140, LPERR08G01300, LPERR08G01320,
LPERR08G01350, LPERR08G01450, LPERR08G01470, LPERR08G01480, LPERR08G01550, LPERR08G01680, LPERR08G01790, LPERR08G01880, LPERR08G01890, LPERR08G02000, LPERR08G02010, LPERR08G02020, LPERR08G02060, LPERR08G02120, LPERR08G02510, LPERR08G02520, LPERR08G02590, LPERR08G02790, LPERR08G02820, LPERR08G03010, LPERR08G03050, LPERR08G03060, LPERR08G03130, LPERR08G03180, LPERR08G03190,
LPERR08G03220, LPERR08G03370, LPERR08G03430, LPERR08G03470, LPERR08G03500, LPERR08G03590, LPERR08G03630, LPERR08G03660, LPERR08G03700, LPERR08G03740, LPERR08G03940, LPERR08G04080, LPERR08G04090, LPERR08G04430, LPERR08G04460, LPERR08G04500, LPERR08G04590, LPERR08G05000, LPERR08G05040, LPERR08G05530, LPERR08G05700, LPERR08G05720, LPERR08G05980, LPERR08G06150, LPERR08G06290,
LPERR08G06440, LPERR08G06480, LPERR08G06510, LPERR08G06550, LPERR08G06610, LPERR08G06760, LPERR08G06840, LPERR08G07020, LPERR08G07200, LPERR08G07320, LPERR08G07730, LPERR08G07780, LPERR08G07830, LPERR08G07860, LPERR08G07980, LPERR08G08060, LPERR08G08100, LPERR08G08110, LPERR08G08120, LPERR08G08210, LPERR08G08220, LPERR08G08560, LPERR08G08640, LPERR08G08780, LPERR08G08820,
LPERR08G08950, LPERR08G08970, LPERR08G09040, LPERR08G09190, LPERR08G09390, LPERR08G09690, LPERR08G09760, LPERR08G10160, LPERR08G10310, LPERR08G10680, LPERR08G10880, LPERR08G11230, LPERR08G11290, LPERR08G11480, LPERR08G11550, LPERR08G11570, LPERR08G11660, LPERR08G11720, LPERR08G11980, LPERR08G12300, LPERR08G12630, LPERR08G12720, LPERR08G12750, LPERR08G12760, LPERR08G12820,
LPERR08G13050, LPERR08G13290, LPERR08G13360, LPERR08G13680, LPERR08G13690, LPERR08G13810, LPERR08G13830, LPERR08G13880, LPERR08G13990, LPERR08G14000, LPERR08G14220, LPERR08G14270, LPERR08G14520, LPERR08G14620, LPERR08G14750, LPERR08G15030, LPERR08G15050, LPERR08G15100, LPERR08G15230, LPERR08G15250, LPERR08G15290, LPERR08G15310, LPERR08G15320, LPERR08G15350, LPERR08G15610,
LPERR08G15690, LPERR08G15720, LPERR08G15730, LPERR08G16090, LPERR08G16230, LPERR08G16260, LPERR08G16300, LPERR08G16310, LPERR08G16340, LPERR08G16480, LPERR08G16490, LPERR08G16630, LPERR08G16680, LPERR08G17000, LPERR08G17040, LPERR08G17100, LPERR08G17150, LPERR08G17250, LPERR08G17310, LPERR08G17350, LPERR08G17380, LPERR08G17460, LPERR08G17470, LPERR08G17500, LPERR08G17540,
LPERR08G17570, LPERR08G17580, LPERR08G17660, LPERR08G17890, LPERR08G17940, LPERR08G18180, LPERR08G18230, LPERR08G18260, LPERR08G18360, LPERR08G18370, LPERR08G18380, LPERR08G18410, LPERR08G18500, LPERR08G18510, LPERR08G18630, LPERR08G18850, LPERR08G18910, LPERR08G19160, LPERR08G19200, LPERR08G19240, LPERR08G19250, LPERR08G19260, LPERR08G19350, LPERR08G19360, LPERR08G19430,
LPERR08G19610, LPERR08G19630, LPERR08G19910, LPERR08G20060, LPERR08G20240, LPERR08G20250, LPERR08G20270, LPERR08G20280, LPERR08G20420, LPERR08G20450, LPERR08G20640, LPERR08G20710, LPERR08G20740, LPERR09G00070, LPERR09G00090, LPERR09G00410, LPERR09G00510, LPERR09G00560, LPERR09G00610, LPERR09G00640, LPERR09G00830, LPERR09G00850, LPERR09G00860, LPERR09G00910, LPERR09G01020,
LPERR09G01050, LPERR09G01080, LPERR09G01250, LPERR09G01520, LPERR09G01760, LPERR09G01820, LPERR09G02280, LPERR09G02300, LPERR09G02380, LPERR09G02620, LPERR09G02700, LPERR09G02720, LPERR09G02810, LPERR09G03040, LPERR09G03090, LPERR09G03180, LPERR09G03470, LPERR09G03480, LPERR09G03500, LPERR09G03640, LPERR09G04030, LPERR09G04060, LPERR09G04850, LPERR09G04990, LPERR09G05060,
LPERR09G05120, LPERR09G05150, LPERR09G05230, LPERR09G05450, LPERR09G05560, LPERR09G05660, LPERR09G05780, LPERR09G05920, LPERR09G06050, LPERR09G06070, LPERR09G06210, LPERR09G06370, LPERR09G06640, LPERR09G06730, LPERR09G06790, LPERR09G06930, LPERR09G06950, LPERR09G07000, LPERR09G07010, LPERR09G07070, LPERR09G07080, LPERR09G07220, LPERR09G07250, LPERR09G07360, LPERR09G07370,
LPERR09G07510, LPERR09G07550, LPERR09G07610, LPERR09G07860, LPERR09G07890, LPERR09G07900, LPERR09G07980, LPERR09G08050, LPERR09G08210, LPERR09G08260, LPERR09G08270, LPERR09G08570, LPERR09G08580, LPERR09G08950, LPERR09G08980, LPERR09G08990, LPERR09G09020, LPERR09G09040, LPERR09G09070, LPERR09G09110, LPERR09G09300, LPERR09G09340, LPERR09G09390, LPERR09G09420, LPERR09G09440,
LPERR09G09460, LPERR09G09480, LPERR09G09570, LPERR09G09580, LPERR09G09760, LPERR09G09770, LPERR09G10090, LPERR09G10130, LPERR09G10140, LPERR09G10370, LPERR09G10640, LPERR09G10720, LPERR09G10730, LPERR09G10770, LPERR09G10780, LPERR09G10820, LPERR09G10980, LPERR09G11010, LPERR09G11100, LPERR09G11310, LPERR09G11390, LPERR09G11590, LPERR09G11600, LPERR09G11730, LPERR09G11850,
LPERR09G11920, LPERR09G11990, LPERR09G12050, LPERR09G12320, LPERR09G12380, LPERR09G12390, LPERR09G12490, LPERR09G12500, LPERR09G12530, LPERR09G12540, LPERR09G12560, LPERR09G12570, LPERR09G12580, LPERR09G12770, LPERR09G12780, LPERR09G13080, LPERR09G13110, LPERR09G13220, LPERR09G13350, LPERR09G13380, LPERR09G13490, LPERR09G13500, LPERR09G13530, LPERR09G13650, LPERR09G13770,
LPERR09G13810, LPERR09G13820, LPERR09G13830, LPERR09G13850, LPERR09G13860, LPERR09G13870, LPERR09G13950, LPERR09G13970, LPERR09G13980, LPERR09G13990, LPERR09G14000, LPERR09G14140, LPERR09G14160, LPERR09G14390, LPERR09G14880, LPERR09G15000, LPERR09G15040, LPERR09G15060, LPERR09G15080, LPERR09G15100, LPERR09G15150, LPERR09G15220, LPERR09G15360, LPERR09G15370, LPERR09G15460,
LPERR09G15480, LPERR09G15490, LPERR09G15940, LPERR09G16040, LPERR09G16090, LPERR09G16150, LPERR09G16160, LPERR10G00040, LPERR10G00110, LPERR10G00150, LPERR10G00160, LPERR10G00200, LPERR10G00500, LPERR10G00540, LPERR10G00690, LPERR10G02150, LPERR10G02270, LPERR10G02890, LPERR10G03020, LPERR10G03070, LPERR10G03250, LPERR10G03340, LPERR10G03360, LPERR10G03630, LPERR10G03760,
LPERR10G04060, LPERR10G04420, LPERR10G04570, LPERR10G04620, LPERR10G04690, LPERR10G05410, LPERR10G05660, LPERR10G06020, LPERR10G06360, LPERR10G06790, LPERR10G06820, LPERR10G06830, LPERR10G06880, LPERR10G07010, LPERR10G07020, LPERR10G07030, LPERR10G07110, LPERR10G07150, LPERR10G07180, LPERR10G07250, LPERR10G07330, LPERR10G07590, LPERR10G07780, LPERR10G07860, LPERR10G08350,
LPERR10G08390, LPERR10G08820, LPERR10G08830, LPERR10G09000, LPERR10G09020, LPERR10G09070, LPERR10G09100, LPERR10G09200, LPERR10G09260, LPERR10G09270, LPERR10G09480, LPERR10G09590, LPERR10G10030, LPERR10G10380, LPERR10G10560, LPERR10G10670, LPERR10G10730, LPERR10G11020, LPERR10G11030, LPERR10G11090, LPERR10G11230, LPERR10G11250, LPERR10G11260, LPERR10G11350, LPERR10G11530,
LPERR10G11550, LPERR10G11560, LPERR10G11700, LPERR10G11790, LPERR10G12070, LPERR10G12180, LPERR10G12210, LPERR10G12250, LPERR10G12290, LPERR10G12320, LPERR10G12350, LPERR10G12510, LPERR10G12630, LPERR10G12670, LPERR10G12860, LPERR10G12880, LPERR10G13030, LPERR10G13140, LPERR10G13280, LPERR10G13290, LPERR10G13460, LPERR10G13480, LPERR10G13510, LPERR10G13550, LPERR10G13580,
LPERR10G13640, LPERR10G13670, LPERR10G13800, LPERR10G14190, LPERR10G14250, LPERR10G14270, LPERR10G14280, LPERR10G14290, LPERR10G14320, LPERR10G14370, LPERR10G14420, LPERR10G14430, LPERR10G14440, LPERR10G14490, LPERR10G14580, LPERR10G14590, LPERR10G14600, LPERR10G14630, LPERR10G14690, LPERR10G14700, LPERR10G14750, LPERR10G14830, LPERR10G14840, LPERR10G14870, LPERR10G14880,
LPERR10G14890, LPERR10G15080, LPERR10G15100, LPERR10G15140, LPERR10G15250, LPERR10G15290, LPERR10G15330, LPERR10G15360, LPERR10G15400, LPERR10G15480, LPERR10G15570, LPERR10G15660, LPERR10G15710, LPERR10G15740, LPERR11G00220, LPERR11G00530, LPERR11G00680, LPERR11G00790, LPERR11G01110, LPERR11G01260, LPERR11G01360, LPERR11G01430, LPERR11G01490, LPERR11G01520, LPERR11G01930,
LPERR11G01950, LPERR11G01960, LPERR11G02120, LPERR11G02160, LPERR11G02190, LPERR11G02250, LPERR11G02320, LPERR11G02410, LPERR11G02480, LPERR11G02520, LPERR11G02560, LPERR11G02630, LPERR11G02720, LPERR11G02770, LPERR11G02910, LPERR11G02940, LPERR11G02990, LPERR11G03020, LPERR11G03110, LPERR11G03150, LPERR11G03360, LPERR11G03560, LPERR11G03640, LPERR11G03650, LPERR11G03770,
LPERR11G03790, LPERR11G03870, LPERR11G03950, LPERR11G04100, LPERR11G04110, LPERR11G04120, LPERR11G04250, LPERR11G04730, LPERR11G04740, LPERR11G05060, LPERR11G05130, LPERR11G05170, LPERR11G05310, LPERR11G05320, LPERR11G05860, LPERR11G06360, LPERR11G06920, LPERR11G07000, LPERR11G07170, LPERR11G07470, LPERR11G07790, LPERR11G08030, LPERR11G08170, LPERR11G08490, LPERR11G08510,
LPERR11G08750, LPERR11G08810, LPERR11G09260, LPERR11G10030, LPERR11G10530, LPERR11G10560, LPERR11G10670, LPERR11G10800, LPERR11G10810, LPERR11G10850, LPERR11G10860, LPERR11G10910, LPERR11G11030, LPERR11G11520, LPERR11G11530, LPERR11G12050, LPERR11G12140, LPERR11G12340, LPERR11G12400, LPERR11G12500, LPERR11G12740, LPERR11G12980, LPERR11G13180, LPERR11G13390, LPERR11G13520,
LPERR11G13630, LPERR11G13820, LPERR11G13840, LPERR11G14190, LPERR11G14260, LPERR11G14740, LPERR11G15070, LPERR11G15200, LPERR11G15230, LPERR11G15310, LPERR11G15770, LPERR11G16100, LPERR11G16150, LPERR11G16410, LPERR11G17380, LPERR11G17550, LPERR11G17990, LPERR11G18010, LPERR11G18180, LPERR11G18190, LPERR11G18430, LPERR11G18440, LPERR11G18570, LPERR11G18580, LPERR11G18680,
LPERR11G18690, LPERR11G18750, LPERR11G18850, LPERR11G19060, LPERR11G19150, LPERR11G19360, LPERR11G19930, LPERR11G20210, LPERR11G20380, LPERR12G00080, LPERR12G00200, LPERR12G00240, LPERR12G00290, LPERR12G00660, LPERR12G01150, LPERR12G01160, LPERR12G01220, LPERR12G01330, LPERR12G01370, LPERR12G01460, LPERR12G01540, LPERR12G01680, LPERR12G02060, LPERR12G02270, LPERR12G02540,
LPERR12G02710, LPERR12G02760, LPERR12G02850, LPERR12G02930, LPERR12G02970, LPERR12G03170, LPERR12G03210, LPERR12G03270, LPERR12G03370, LPERR12G03400, LPERR12G03510, LPERR12G03710, LPERR12G03720, LPERR12G03790, LPERR12G03810, LPERR12G03820, LPERR12G03850, LPERR12G03880, LPERR12G04000, LPERR12G04140, LPERR12G04170, LPERR12G04300, LPERR12G04380, LPERR12G04400, LPERR12G04980,
LPERR12G04990, LPERR12G05060, LPERR12G05110, LPERR12G05300, LPERR12G05690, LPERR12G06160, LPERR12G06310, LPERR12G06320, LPERR12G06370, LPERR12G06380, LPERR12G06990, LPERR12G07010, LPERR12G07050, LPERR12G07610, LPERR12G07670, LPERR12G07750, LPERR12G08160, LPERR12G08340, LPERR12G08360, LPERR12G08700, LPERR12G08830, LPERR12G08920, LPERR12G09260, LPERR12G09280, LPERR12G09490,
LPERR12G09560, LPERR12G09810, LPERR12G09900, LPERR12G09930, LPERR12G10190, LPERR12G10290, LPERR12G10570, LPERR12G10640, LPERR12G10810, LPERR12G11010, LPERR12G11080, LPERR12G11150, LPERR12G11170, LPERR12G11180, LPERR12G11680, LPERR12G11690, LPERR12G11700, LPERR12G11760, LPERR12G11780, LPERR12G11850, LPERR12G11870, LPERR12G12010, LPERR12G12090, LPERR12G12100, LPERR12G12150,
LPERR12G12260, LPERR12G12550, LPERR12G12680, LPERR12G12890, LPERR12G12950, LPERR12G13000, LPERR12G13120, LPERR12G13170, LPERR12G13220, LPERR12G13380, LPERR12G13630, LPERR12G13640, LPERR12G13900, LPERR12G13910, LPERR12G14020, LPERR12G14260, LPERR12G14530, LPERR12G14580, LPERR12G14600, LPERR12G14690, LPERR12G14850, LPERR12G14860, LPERR12G15080, LPERR12G15110, LPERR12G15250,
LPERR12G15320, LPERR12G15370, LPERR12G15540, LPERR12G15560, LPERR12G15870, LPERR12G15940, LPERR12G16010, LPERR12G16120, LPERR12G16150, LPERR12G16170, LPERR12G16370, LPERR12G16490, LPERR12G16580, LPERR12G16820, LPERR12G16880, LPERR12G17080, LPERR12G17100, LPERR12G17120, LSM4, MCM7, MED10, MED4, MENG, MLO, MOCS3,
PURA, RBCS, TOP6A

Regulon: LPERR01G34430 targets
